AGORA2 Gordonia terrae NBRC 100016: Naphthalene degradation
Organism: Gordonia terrae NBRC 100016
4 reactions and 4 genes.
Reactions are grouped by the subsystem they have in other AGORA2 strains.

1. salicylate,NADH:oxygen oxidoreductase (HSNOOX), EC 1.14.13.1
   4-Hydroxymethylsalicylate + 2 H+ + NADH + O2 -> 4-Hydroxymethylcatechol + CO2 + H2O + NAD+  (cytoplasm)
   Genes: g.241256.CDS.3675 or g.241256.CDS.1351

2. salicylate,NADH:oxygen oxidoreductase (MCREAOOX), EC 1.14.13.1
   2 H+ + m-Cresotic acid + NADH + O2 -> 4-Methylcatechol + CO2 + H2O + NAD+  (cytoplasm)
   Genes: g.241256.CDS.1351 or g.241256.CDS.3675

3. Acetyl-CoA:acetoacetyl-CoA transferase, alpha subunit (EC 2.8.3.8) (SNCOAT), EC 2.8.3.-
   Naphthyl-2-methyl-succinic acid + Succinyl-CoA <-> Naphthyl-2-methyl-succinyl-CoA + Succinate  (cytoplasm)
   Genes: g.241256.CDS.3468 and (g.241256.CDS.3468 or g.241256.CDS.3682)

4. salicylate,NADH:oxygen oxidoreductase (SNOOX), EC 1.14.13.1
   3-Methylsalicylate + 2 H+ + NADH + O2 -> 3-Methylcatechol + CO2 + H2O + NAD+  (cytoplasm)
   Genes: g.241256.CDS.1351 or g.241256.CDS.3675